# Vancomycin resistance - Sediminispirochaeta smaragdinae
KEGG pathway ssm01502
Organism: Sediminispirochaeta smaragdinae (Prokaryotes > Bacteria > Spirochaetota > Sediminispirochaeta)
Genes are placed on KEGG's reference pathway by orthology. The organism may not use every step.
Class: Human Diseases > Drug resistance: antimicrobial

Genes
Spirs_2895: D-alanine/D-alanine ligase [K01921; EC 6.3.2.4]
Spirs_1047: alanine racemase [K01775; EC 5.1.1.1]
Spirs_1355: alanine racemase [K01775; EC 5.1.1.1]
Spirs_1547: UDP-N-acetylmuramoylalanyl-D-glutamyl-2,6-diamin opimelate/D-alanyl-D-alanylligase [K01929; EC 6.3.2.10]
Spirs_1548: phospho-N-acetylmuramoyl-pentapeptide-transferas e [K01000; EC 2.7.8.13]
Spirs_1705: UDP-N-acetylglucosamine--N-acetylmuramyl-(pentapeptide) pyrophosphoryl-undecaprenol N-acetylglucosamine transferase [K02563; EC 2.4.1.227]
Spirs_3789: peptidase M15B and M15C DD-carboxypeptidase VanY/endolysin [K07260; EC 3.4.17.14]
Spirs_3863: VanW family protein [K18346]
